Organism: Vanrija humicola. Proteins placed by automatic annotation (unreviewed entries).

Member: thymidylate synthase (EC 2.1.1.45). Genes: VHUM_01577 (A0A7D8Z8F6)
  dUMP + (6R)-5,10-methylene-5,6,7,8-tetrahydrofolate = 7,8-dihydrofolate + dTMP [RHEA:12104]

Pathway: dTTP biosynthesis (pyrimidine metabolism) in Vanrija humicola.
